Organism: Myotis myotis. Proteins placed by automatic annotation (unreviewed entries).

Member: aldose 1-epimerase (EC 5.1.3.3). Genes: mMyoMyo1_005460 (A0A7J7U4Z3)
  alpha-D-glucose = beta-D-glucose [RHEA:10264]
  alpha-D-galactose = beta-D-galactose [RHEA:28675]
Member: hexokinase (EC 2.7.1.1); glucokinase (EC 2.7.1.2). Genes: mMyoMyo1_006338 (A0A7J7TT85), mMyoMyo1_006341 (A0A7J7TTA2), mMyoMyo1_006339 (A0A7J7U500), mMyoMyo1_006340 (A0A7J7XHE6)
  D-glucose + ATP = D-glucose 6-phosphate + ADP + H(+) [RHEA:17825]
  a D-hexose + ATP = a D-hexose 6-phosphate + ADP + H(+) [RHEA:22740]
  D-fructose + ATP = D-fructose 6-phosphate + ADP + H(+) [RHEA:16125]
Member: hexokinase (EC 2.7.1.1); glucokinase (EC 2.7.1.2). Genes: mMyoMyo1_005546 (A0A7J7V336)
  D-glucose + ATP = D-glucose 6-phosphate + ADP + H(+) [RHEA:17825]
  a D-hexose + ATP = a D-hexose 6-phosphate + ADP + H(+) [RHEA:22740]
  D-fructose + ATP = D-fructose 6-phosphate + ADP + H(+) [RHEA:16125]
  D-mannose + ATP = D-mannose 6-phosphate + ADP + H(+) [RHEA:11028]

Pathway: hexose metabolism (carbohydrate metabolism) in Myotis myotis.
